Organism: Chiayiivirga flava. Proteins placed by automatic annotation (unreviewed entries).

Member: acyl phosphate:glycerol-3-phosphate acyltransferase (EC 2.3.1.275). Genes: plsY (HNQ52_003270, A0A7W8D865)
  an acyl phosphate + sn-glycerol 3-phosphate = a 1-acyl-sn-glycero-3-phosphate + phosphate [RHEA:34075]

Pathway: phospholipid metabolism (lipid metabolism) in Chiayiivirga flava.
